Organism: Calamus simplicifolius
Source: MapMan bin assignment (PLAZA 5.0)

Genes assigned to this bin (2):
- CALSI_Maker00002840
- CALSI_Maker00002860

MapMan bin: Protein homeostasis > autophagy > phagophore expansion > ATG8-phosphatidylethanolamine conjugation system > ATG8-conjugation E2 protein (ATG3)
Identifier: 19.3.3.4.3
Parent bin: Protein homeostasis > autophagy > phagophore expansion > ATG8-phosphatidylethanolamine conjugation system
